Betaine biosynthesis via choline pathway in Nonomuraea rhodomycinica

Class: Amine and polyamine biosynthesis. Proteins placed by automatic annotation (unreviewed entries).

Sub-pathway: betaine aldehyde from choline (cytochrome c reductase route)
Step 1 of 1: choline dehydrogenase (EC 1.1.99.1). Genes: betA (HT134_30035, A0A7Y6IWH1)
  choline + A = betaine aldehyde + AH2 [RHEA:17433]
